Type II secretion/Type IV pili in Pelobacter propionicus DSM 2379

Genome GCF_000015045.1 (Thermodesulfobacteriota); 15 of 27 orthologous groups present.

- FimT, Type IV pilus assembly protein FimT or FimU (COG4970): PPRO_RS04830 (WP_011734922.1, 171 aa)
- GspD, Type II/type III secretion systems/type IV pilus secretin GspD/PulD/PilQ/YscC/InvG/EscC/HrcC,GspD/ SctC family (COG1450): PPRO_RS04005 (WP_011734760.1, 767 aa), PPRO_RS20600 (WP_049759712.1, 376 aa)
- GspE, Type II secretion system/type IV pilus assembly ATPase GspE/PulE/PilB (COG2804): PPRO_RS02625 (WP_011734479.1, 550 aa), PPRO_RS03990 (WP_011734757.1, 539 aa), PPRO_RS05185 (WP_011734989.1, 596 aa), PPRO_RS11975 (WP_011736281.1, 573 aa), PPRO_RS12420 (WP_011736373.1, 568 aa), PPRO_RS17980 (WP_011737419.1, 368 aa)
- GspF, Type II secretion system/type IV pilus membrane platform protein GspF/PulF/PilC (COG1459): PPRO_RS03995 (WP_011734758.1, 414 aa), PPRO_RS11980 (WP_011736282.1, 402 aa), PPRO_RS12410 (WP_011736371.1, 405 aa)
- GspL, Type II secretion system/type IV pilus alignment protein GspL/PulL/PilM (COG4972): PPRO_RS04850 (WP_011734926.1, 351 aa), PPRO_RS11970 (WP_011736280.1, 315 aa)
- GspM, Type II secretion system/type IV pilus alignment protein GspM/PulM/PilN (COG3166): PPRO_RS04855 (WP_011734927.1, 193 aa), PPRO_RS11965 (WP_011736279.1, 180 aa)
- GspO, Type II secretion system/type IV prepilin peptidase GspO/PulO/PilD (COG1989): PPRO_RS03915 (WP_011734742.1, 255 aa), PPRO_RS04800 (WP_011734917.1, 261 aa)
- GspO, Type II secretion system/type IV prepilin peptidase GspO/PulO/PilD (COG2165): PPRO_RS03950 (WP_011734749.1, 328 aa), PPRO_RS04030 (WP_157039929.1, 128 aa), PPRO_RS07035 (WP_011735324.1, 150 aa), PPRO_RS11945 (WP_011736276.1, 164 aa)
- ComE, Type II secretion system/DNA uptake membrane channel ComE/HofQ (COG4796): PPRO_RS04870 (WP_049759642.1, 888 aa), PPRO_RS20605 (WP_049759713.1, 414 aa)
- PilO, Type II secretion system/type IV pilus alignment protein PilO (COG3167): PPRO_RS04860 (WP_011734928.1, 201 aa), PPRO_RS11960 (WP_011736278.1, 181 aa)
- PilE, Type IV pilus minor pilin/pseudopilin PilE (COG4968): PPRO_RS03960 (WP_011734751.1, 259 aa), PPRO_RS11940 (WP_011736275.1, 149 aa), PPRO_RS21640 (WP_011735547.1, 74 aa)
- PilF, Type IV pilus assembly pilotin PilF, contains TPR repeats (COG3063): PPRO_RS02115 (WP_011734380.1, 254 aa), PPRO_RS12250 (WP_011736339.1, 884 aa), PPRO_RS16585 (WP_011737139.1, 397 aa)
- PilT, Type IV pilus retraction ATPase PilT/PilU (COG2805): PPRO_RS02630 (WP_011734480.1, 358 aa), PPRO_RS03985 (WP_011734756.1, 361 aa), PPRO_RS10080 (WP_011735905.1, 356 aa), PPRO_RS12415 (WP_011736372.1, 365 aa), PPRO_RS15815 (WP_011737003.1, 388 aa)
- PilV, Type IV pilus minor pilin/pseudopilin PilV (COG4967): PPRO_RS04835 (WP_011734923.1, 131 aa)
- PilY1, Type IV pilus tip-associated adhesin PilY1 (COG3419): PPRO_RS04825 (WP_011734921.1, 1669 aa)
Not found in this genome: EpsS (COG6003), GspC (COG3031), GspN (COG6001), GspS (COG6002), PulJ (COG4795), FimV (COG3170), PilA (COG4969), PilJ (COG6004), PilW (COG4966), PilX (COG4726), PilX2 (COG6006), PilY2 (COG6005)
